Riboflavin/FAD biosynthesis in Tropheryma whipplei Twist

Genome GCF_000007485.1 (Actinomycetota); 7 of 12 orthologous groups present.

- ribA, GTP cyclohydrolase II (COG0807; EC 3.5.4.25): TWT_RS03885 (WP_230440500.1, 207 aa)
- RibD1, Diaminohydroxyphosphoribosylaminopyrimidine deaminase (COG0117; EC 3.5.4.26): TWT_RS03870 (WP_230453648.1, 356 aa)
- RibD2, 5-amino-6-(5-phosphoribosylamino)uracil reductase (COG1985; EC 1.1.1.193): TWT_RS02275 (WP_011102545.1, 231 aa), TWT_RS03870 (WP_230453648.1, 356 aa)
- RibB, 3,4-dihydroxy-2-butanone 4-phosphate synthase (COG0108; EC 4.1.99.12): TWT_RS03880 (WP_011096645.1, 215 aa)
- RibE, 6,7-dimethyl-8-ribityllumazine synthase (COG0054; EC 2.5.1.78): TWT_RS03890 (WP_011096647.1, 156 aa)
- RibC, Riboflavin synthase (COG0307; EC 2.5.1.9): TWT_RS03875 (WP_011102731.1, 237 aa)
- RibF1, FAD synthase (COG0196; EC 2.7.7.2): TWT_RS03260 (WP_011102659.1, 312 aa)
Not found in this genome: gch3 (COG2429), ArfB (COG1402), RibCA (COG1731), RifK (COG1339), RibL (COG0615)
